A KEGG organism pathway
Organism: Zootoca vivipara (common lizard) (Eukaryotes > Animals > Reptiles > Squamata)
Derived from the reference map by orthology, which does not show that the pathway is active here.

[Interactions and regulation (reference wiring, genes placed by orthology)]
* The complex of TRDN + ASPH/118078745 [ASPH]/118078746 [ASPH] + RYR2 binds CASQ2.
* TRDN binds HRC.
* HRC binds ATP2A2/ATP2A1/ATP2A3.
* Calcium cation binds TNNC1.
* TNNC1 binds TNNI3 and TNNT2.
* TNNI3 binds TNNT2.
* TNNI3 dissociates from ACTC1/118075728 [ACTC1]/118085804 [ACTC1].
* TNNT2 binds TPM1 group (TPM1, TPM2, TPM3, TPM4, 118092467 [TPM3]).
* TPM1 group binds ACTC1/118075728 [ACTC1]/118085804 [ACTC1].
* ACTC1/118075728 [ACTC1]/118085804 [ACTC1] binds MYH6 group (MYH6, MYL2, MYL3, MYL4, 118095902 [MYH6_7]).
* Calcium cation dissociates from TNNC1.
* TNNI3 binds ACTC1/118075728 [ACTC1]/118085804 [ACTC1].
* TNNT2 binds TNNC1.
* ACTC1/118075728 [ACTC1]/118085804 [ACTC1] dissociates from MYH6 group.

[Genes]
* UQCRFS1 (118087727): cytochrome b-c1 complex subunit Rieske, mitochondrial [K00411; EC 7.1.1.8]
* YC27_gp01 (24146109): cytochrome b [K00412]
* CYC1 (118089769): ubiquinol-cytochrome c reductase cytochrome c1 subunit [K00413]
* UQCRC1 (118080731): cytochrome b-c1 complex subunit 1, mitochondrial [K00414]
* UQCRC2 (118092918): cytochrome b-c1 complex subunit 2, mitochondrial [K00415]
* 118084572: cytochrome b-c1 complex subunit 6, mitochondrial-like [K00416]
* 118087666: cytochrome b-c1 complex subunit 6, mitochondrial-like [K00416]
* UQCRB (118089807): ubiquinol-cytochrome c reductase subunit 7 [K00417]
* UQCRQ (118076129): ubiquinol-cytochrome c reductase subunit 8 [K00418]
* UQCR10 (118075935): ubiquinol-cytochrome c reductase subunit 9 [K00419]
* 118078745: aspartyl\/asparaginyl beta-hydroxylase-like [K00476; EC 1.14.11.16]
* 118078746: aspartyl\/asparaginyl beta-hydroxylase-like [K00476; EC 1.14.11.16]
* ASPH (118090397): aspartyl/asparaginyl beta-hydroxylase [K00476; EC 1.14.11.16]
* FXYD2 (118096814): sodium/potassium-transporting ATPase subunit gamma [K01538]
* 118075785: sodium/potassium-transporting ATPase subunit alpha-2 isoform X1 [K01539; EC 7.2.2.13]
* ATP1A3 (118086200): sodium/potassium-transporting ATPase subunit alpha-3 [K01539; EC 7.2.2.13]
* 118097087: sodium/potassium-transporting ATPase subunit alpha-2-like [K01539; EC 7.2.2.13]
* ATP1A1 (118097547): sodium/potassium-transporting ATPase subunit alpha-1 [K01539; EC 7.2.2.13]
* ATP1B4 (118084350): protein ATP1B4 [K01540]
* ATP1B1 (118084690): sodium/potassium-transporting ATPase subunit beta-1 [K01540]
* ATP1B3 (118093584): sodium/potassium-transporting ATPase subunit beta-3 [K01540]
* ATP1B2 (118095196): sodium/potassium-transporting ATPase subunit beta-2 [K01540]
* YC27_gp11 (24146100): cytochrome c oxidase subunit I [K02256; EC 7.1.1.9]
* 118075331: LOW QUALITY PROTEIN: cytochrome c oxidase subunit 2-like [K02261]
* YC27_gp10 (24146102): cytochrome c oxidase subunit II [K02261]
* YC27_gp07 (24146080): cytochrome c oxidase subunit III [K02262]
* COX4I2 (118088131): cytochrome c oxidase subunit 4 isoform 1, mitochondrial [K02263]
* COX5A (118083695): cytochrome c oxidase subunit 5a [K02264]
* COX6A1 (118076406): cytochrome c oxidase subunit 6A1, mitochondrial [K02266]
* COX6B1 (118087230): cytochrome c oxidase subunit 6B1 [K02267]
* COX7B (118084530): cytochrome c oxidase subunit 7b [K02271]
* 118087184: cytochrome c oxidase subunit 7C, mitochondrial-like [K02272]
* CACNA1C (118090932): voltage-dependent L-type calcium channel subunit alpha-1C isoform X1 [K04850]
* CACNA1D (118080704): voltage-dependent L-type calcium channel subunit alpha-1D [K04851]
* CACNA1F (118097569): voltage-dependent L-type calcium channel subunit alpha-1F [K04853]
* CACNA1S (118088554): voltage-dependent L-type calcium channel subunit alpha-1S isoform X1 [K04857]
* CACNA2D1 (118090918): voltage-dependent calcium channel subunit alpha-2/delta-1 isoform X1 [K04858]
* CACNA2D2 (118080594): voltage-dependent calcium channel subunit alpha-2/delta-2 [K04859]
* CACNA2D3 (118080709): voltage-dependent calcium channel subunit alpha-2/delta-3 isoform X1 [K04860]
* CACNA2D4 (118091179): voltage-dependent calcium channel subunit alpha-2/delta-4 [K04861]
* CACNB1 (118094447): voltage-dependent L-type calcium channel subunit beta-1 isoform X1 [K04862]
* CACNB2 (118092114): voltage-dependent L-type calcium channel subunit beta-2 isoform X1 [K04863]
* CACNB3 (118077483): voltage-dependent L-type calcium channel subunit beta-3 isoform X1 [K04864]
* CACNB4 (118092935): voltage-dependent L-type calcium channel subunit beta-4 [K04865]
* CACNG1 (118079637): voltage-dependent calcium channel gamma-1 subunit [K04866]
* CACNG2 (118091282): voltage-dependent calcium channel gamma-2 subunit [K04867]
* CACNG3 (118092919): voltage-dependent calcium channel gamma-3 subunit [K04868]
* CACNG4 (118079636): voltage-dependent calcium channel gamma-4 subunit [K04869]
* CACNG5 (118079638): voltage-dependent calcium channel gamma-5 subunit isoform X1 [K04870]
* CACNG6 (118095321): voltage-dependent calcium channel gamma-6 subunit [K04871]
* CACNG7 (118095909): voltage-dependent calcium channel gamma-7 subunit [K04872]
* CACNG8 (118095188): voltage-dependent calcium channel gamma-8 subunit [K04873]
* RYR2 (118081853): ryanodine receptor 2 [K04962]
* SLC9A1 (118086339): sodium/hydrogen exchanger 1 [K05742]
* 118076375: sodium/calcium exchanger 1-like [K05849]
* SLC8A1 (118083025): sodium/calcium exchanger 1 isoform X1 [K05849]
* SLC8A3 (118084088): sodium/calcium exchanger 3 isoform X1 [K05849]
* SLC8A2 (118087205): sodium/calcium exchanger 2 [K05849]
* ATP2A2 (118075566): sarcoplasmic/endoplasmic reticulum calcium ATPase 2 isoform X1 [K05853; EC 7.2.2.10]
* ATP2A1 (118094273): sarcoplasmic/endoplasmic reticulum calcium ATPase 1 isoform X1 [K05853; EC 7.2.2.10]
* ATP2A3 (118096852): sarcoplasmic\/endoplasmic reticulum calcium ATPase 3 [K05853; EC 7.2.2.10]
* TNNC1 (118080624): troponin C, slow skeletal and cardiac muscles [K05865]
* TPM3 (118075641): tropomyosin alpha-3 chain isoform X1 [K09290]
* 118092467: tropomyosin alpha-1 chain-like [K09290]
* MYL2 (118087852): myosin regulatory light chain 2, ventricular/cardiac muscle isoform [K10351]
* TPM1 (118093070): tropomyosin alpha-1 chain isoform X1 [K10373]
* TPM2 (118077101): tropomyosin beta chain isoform X1 [K10374]
* TPM4 (118085922): tropomyosin alpha-4 chain isoform X1 [K10375]
* 118078553: sodium/hydrogen exchanger 6-like [K12041]
* SLC9A6 (118078841): sodium/hydrogen exchanger 6-like [K12041]
* SLC9A7 (118084744): sodium/hydrogen exchanger 7 isoform X1 [K12041]
* TNNI3 (118095851): troponin I, cardiac muscle [K12044]
* TNNT2 (118088511): troponin T, cardiac muscle isoform X1 [K12045]
* 118075728: actin, alpha cardiac muscle 1-like isoform X1 [K12314]
* ACTC1 (118082603): actin, alpha cardiac muscle 1 [K12314]
* 118085804: actin, alpha cardiac muscle 1-like [K12314]
* MYL3 (118092137): myosin light chain 3 [K12749]
* MYL4 (118094626): myosin light chain 4-like [K12750]
* MYH6 (118094384): myosin-6 [K17751]
* 118095902: myosin-7 isoform X1 [K17751]
* CASQ2 (118075379): calsequestrin-2 [K23445]
* TRDN (118082184): triadin isoform X1 [K23449]
* HRC (118095175): sarcoplasmic reticulum histidine-rich calcium-binding protein [K23450]

Name of this pathway: Cardiac muscle contraction - Zootoca vivipara (common lizard)
KEGG pathway zvi04260
Class: Organismal Systems > Circulatory system
